Galactose metabolism in Brugia pahangi

Class: Carbohydrate metabolism. Proteins placed by automatic annotation (unreviewed entries).

Member: UDP-glucose 4-epimerase (EC 5.1.3.2); UDP-N-acetylglucosamine 4-epimerase (EC 5.1.3.7). Genes: BPAG_LOCUS14111 (A0A0N4TYS9)
  UDP-alpha-D-glucose = UDP-alpha-D-galactose [RHEA:22168]
  UDP-N-acetyl-alpha-D-glucosamine = UDP-N-acetyl-alpha-D-galactosamine [RHEA:20517]
Member: aldose 1-epimerase (EC 5.1.3.3). Genes: BPAG_LOCUS11363 (A0A0N4TRV6)
  alpha-D-galactose = beta-D-galactose [RHEA:28675]
